Pathway: Fluorobenzoate degradation - Effusibacillus dendaii
KEGG pathway eff00364
Organism: Effusibacillus dendaii (Prokaryotes > Bacteria > Bacilli > Effusibacillus)
The steps and any description are KEGG's general ones. This genome's genes are matched to them by orthology.
Class: Metabolism > Xenobiotics biodegradation and metabolism

Reactions:
5-Fluoromuconolactone => 2-Maleylacetate. 5-Fluoromuconolactone + H2O <=> 2-Maleylacetate + Hydrofluoric acid (R08120, EC 3.1.1.45). Catalysed by carboxymethylenebutenolidase: skT53_22190.
4-Fluoromuconolactone => 2-Maleylacetate. 4-Fluoromuconolactone + H2O <=> 2-Maleylacetate + Hydrofluoric acid (R08121, EC 3.1.1.45). Catalysed by carboxymethylenebutenolidase: skT53_22190.
